Myo-inositol biosynthesis in Eumeta japonica

Class: Polyol metabolism. Proteins placed by automatic annotation (unreviewed entries).

Sub-pathway: myo-inositol from D-glucose 6-phosphate
Step 1 of 2: inositol-3-phosphate synthase (EC 5.5.1.4). Genes: isyna1-b (EVAR_76319_1, A0A4C1T7I0)
  D-glucose 6-phosphate = 1D-myo-inositol 3-phosphate [RHEA:10716]
Step 2 of 2: inositol-phosphate phosphatase (EC 3.1.3.25). Genes: IMPA1 (EVAR_46263_1, A0A4C1Y6C1)
  a myo-inositol phosphate + H2O = myo-inositol + phosphate [RHEA:24056]
